Primary immunodeficiency - Bos mutus (wild yak)
KEGG pathway bom05340
Organism: Bos mutus (wild yak) (Eukaryotes > Animals > Mammals > Artiodactyla)
The steps and any description are KEGG's general ones. This genome's genes are matched to them by orthology.
Class: Human Diseases > Immune disease

[Genes]
- ADA (102272399): adenosine deaminase [K01488; EC 3.5.4.4]
- CD40 (102274192): tumor necrosis factor receptor superfamily member 5 isoform X2 [K03160]
- CD40LG (102269787): CD40 ligand [K03161]
- UNG (102287301): uracil DNA glycosylase [K03648; EC 3.2.2.27]
- IL2RG (102266681): cytokine receptor common subunit gamma isoform X1 [K05070]
- IL7R (102284629): interleukin-7 receptor subunit alpha isoform X1 [K05072]
- TNFRSF13B (102271698): TNF receptor superfamily member 13B [K05150]
- TNFRSF13C (102281758): tumor necrosis factor receptor superfamily member 13C isoform X1 [K05151]
- TAP1 (102269065): transporter 1, ATP binding cassette subfamily B member [K05653; EC 7.4.2.14]
- TAP2 (102283284): transporter 2, ATP binding cassette subfamily B member [K05654; EC 7.4.2.14]
- LCK (102264903): tyrosine-protein kinase Lck isoform X1 [K05856; EC 2.7.10.2]
- CD3D (102272573): T-cell surface glycoprotein CD3 delta chain [K06450]
- CD3E (102272861): T-cell surface glycoprotein CD3 epsilon chain [K06451]
- CD4 (102281198): CD4 molecule [K06454]
- CD8A (102270119): T-cell surface glycoprotein CD8 alpha chain [K06458]
- CD8B (102273155): T-cell surface glycoprotein CD8 beta chain [K06459]
- CD19 (102278515): LOW QUALITY PROTEIN: B-lymphocyte antigen CD19 [K06465]
- PTPRC (102286212): protein tyrosine phosphatase, receptor type C [K06478; EC 3.1.3.48]
- CD79A (102272150): B-cell antigen receptor complex-associated protein alpha chain [K06506]
- 102280800: immunoglobulin lambda-like polypeptide 1 [K06554]
- ICOS (102281654): inducible T-cell costimulator [K06713]
- 102268126: tyrosine-protein phosphatase non-receptor type substrate 1 [K06856]
- 102283173: Ig heavy chain V region PJ14 [K06856]
- IKBKG (102287968): NF-kappa-B essential modulator isoform X1 [K07210]
- ZAP70 (102287403): tyrosine-protein kinase ZAP-70 isoform X1 [K07360; EC 2.7.10.2]
- BTK (102284433): tyrosine-protein kinase BTK [K07370; EC 2.7.10.2]
- BLNK (102275526): B-cell linker protein isoform X1 [K07371]
- CIITA (102288153): class II major histocompatibility complex transactivator [K08060; EC 2.7.11.1]
- RFX5 (102272455): regulatory factor X 5 [K08061]
- RFXANK (102287152): regulatory factor X-associated ankyrin-containing protein [K08062]
- RFXAP (102280534): regulatory factor X-associated protein [K08063]
- AIRE (102268386): autoimmune regulator [K10603]
- RAG1 (102286166): recombination activating 1 [K10628; EC 2.3.2.27]
- DCLRE1C (102265039): DNA cross-link repair 1C protein [K10887; EC 3.1.-.-]
- RAG2 (102286731): recombination-activating protein 2 [K10988]
- AICDA (102271255): activation induced cytidine deaminase [K10989; EC 3.5.4.38]
- JAK3 (102286011): tyrosine-protein kinase JAK3 [K11218; EC 2.7.10.2]
- 102274230: calcium release-activated calcium channel protein 1 [K16056]
